Organism: Brevibacterium iodinum ATCC 49514. Proteins placed by automatic annotation (unreviewed entries).

Sub-pathway: N(2)-acetyl-L-ornithine from L-glutamate
Step 1 of 4: amino-acid N-acetyltransferase (EC 2.3.1.1); glutamate N-acetyltransferase (EC 2.3.1.35). Genes: argJ (BI49514_03120, A0A2H1KK78)
  L-glutamate + acetyl-CoA = N-acetyl-L-glutamate + CoA + H(+) [RHEA:24292]
  N(2)-acetyl-L-ornithine + L-glutamate = N-acetyl-L-glutamate + L-ornithine [RHEA:15349]
Step 2 of 4: acetylglutamate kinase (EC 2.7.2.8). Genes: argB (BI49514_03121, A0A2H1KK88)
  N-acetyl-L-glutamate + ATP = N-acetyl-L-glutamyl 5-phosphate + ADP [RHEA:14629]
Step 3 of 4: N-acetyl-gamma-glutamyl-phosphate reductase (EC 1.2.1.38). Genes: argC (BI49514_03119, A0A2H1KK35)
  N-acetyl-L-glutamate 5-semialdehyde + phosphate + NADP(+) = N-acetyl-L-glutamyl 5-phosphate + NADPH + H(+) [RHEA:21588]
Step 4 of 4: acetylornithine transaminase (EC 2.6.1.11). Genes: argD (BI49514_03122, A0A2H1KKQ9)
  N(2)-acetyl-L-ornithine + 2-oxoglutarate = N-acetyl-L-glutamate 5-semialdehyde + L-glutamate [RHEA:18049]

Sub-pathway: carbamoyl phosphate from bicarbonate
Step 1 of 1: carbamoyl-phosphate synthase (glutamine-hydrolyzing) (EC 6.3.5.5). Genes: carA (BI49514_00732, A0A2H1I881)
  hydrogencarbonate + L-glutamine + 2 ATP + H2O = carbamoyl phosphate + L-glutamate + 2 ADP + phosphate + 2 H(+) [RHEA:18633]
  L-glutamine + H2O = L-glutamate + NH4(+) [RHEA:15889]
Step 1 of 1: carbamoyl-phosphate synthase (glutamine-hydrolyzing) (EC 6.3.5.5); carbamoyl-phosphate synthase (ammonia) (EC 6.3.4.16). Genes: carB (BI49514_00731, A0A2H1I871)
  hydrogencarbonate + L-glutamine + 2 ATP + H2O = carbamoyl phosphate + L-glutamate + 2 ADP + phosphate + 2 H(+) [RHEA:18633]
  hydrogencarbonate + NH4(+) + 2 ATP = carbamoyl phosphate + 2 ADP + phosphate + 2 H(+) [RHEA:18029]

Sub-pathway: L-arginine from L-ornithine and carbamoyl phosphate
Step 2 of 3: argininosuccinate synthase (EC 6.3.4.5). Genes: argG (BI49514_00439, A0A2H1HWV7)
  L-citrulline + L-aspartate + ATP = 2-(N(omega)-L-arginino)succinate + AMP + diphosphate + H(+) [RHEA:10932]
Step 3 of 3: argininosuccinate lyase (EC 4.3.2.1). Genes: argH (BI49514_03125, A0A2H1KK46)
  2-(N(omega)-L-arginino)succinate = fumarate + L-arginine [RHEA:24020]

Not placed at a step:
Other members. Genes: argR (BI49514_03124, A0A2H1KKS3)

Pathway: L-arginine biosynthesis (amino-acid biosynthesis) in Brevibacterium iodinum ATCC 49514.
